One subsystem of EMBL GEMs Oceanicoccus sagamiensis NBRC 107125, a genome-scale metabolic model of Oceanicoccus sagamiensis NBRC 107125: 13 reactions and 16 genes.
The model file names no subsystems; reactions are grouped by the subsystem or pathway that their identifiers have in BiGG, VMH, KEGG or MetaCyc, so a group may be only a fragment of its pathway.

1. Alcohol dehydrogenase (ethanol, NADP), EC 1.1.1.1, 1.1.1.184, 1.1.1.2
   Ethanol + Nicotinamide adenine dinucleotide phosphate <=> Acetaldehyde + H+ + Nicotinamide adenine dinucleotide phosphate - reduced  (cytosol)
   Genes: WP_085759332.1

2. Enolase, EC 4.2.1.11
   D-Glycerate 2-phosphate <=> H2O + Phosphoenolpyruvate  (cytosol)
   Genes: WP_085756840.1

3. Pyruvate kinase, EC 2.7.1.40
   ADP + H+ + Phosphoenolpyruvate => ATP + Pyruvate  (cytosol)
   Genes: WP_085759086.1 or WP_085759718.1

4. Pyruvate dehydrogenase, EC 2.3.1.12
   Coenzyme A + Nicotinamide adenine dinucleotide + Pyruvate => Acetyl-CoA + CO2 + Nicotinamide adenine dinucleotide - reduced  (cytosol)
   Genes: WP_085759494.1 and WP_085759495.1 and WP_085760324.1

5. Pyruvate-ferredoxin oxidoreductase, EC 1.2.7.1, 1.2.7.11
   Coenzyme A + Pyruvate + 2 Oxidized ferredoxin => Acetyl-CoA + CO2 + H+ + 2 Reduced ferredoxin  (cytosol)

6. Fructose-bisphosphate aldolase, EC 4.1.2.13
   D-Fructose 1,6-bisphosphate <=> Dihydroxyacetone phosphate + Glyceraldehyde 3-phosphate  (cytosol)
   Genes: WP_085757820.1

7. Triose-phosphate isomerase, EC 5.3.1.1
   Dihydroxyacetone phosphate <=> Glyceraldehyde 3-phosphate  (cytosol)
   Genes: WP_085757101.1

8. Glyceraldehyde-3-phosphate dehydrogenase, EC 1.2.1.59
   Glyceraldehyde 3-phosphate + Nicotinamide adenine dinucleotide + Phosphate <=> 3-Phospho-D-glyceroyl phosphate + H+ + Nicotinamide adenine dinucleotide - reduced  (cytosol)
   Genes: WP_085759759.1

9. Phosphoglycerate kinase, EC 2.7.2.3
   3-Phospho-D-glycerate + ATP <=> 3-Phospho-D-glyceroyl phosphate + ADP  (cytosol)
   Genes: WP_085757821.1

10. Fructose-bisphosphatase, EC 3.1.3.11
   D-Fructose 1,6-bisphosphate + H2O => D-Fructose 6-phosphate + Phosphate  (cytosol)
   Genes: WP_085757597.1

11. Glucose 6 phosphate isomerase, EC 5.3.1.9
   Beta D glucose 6 phosphate <=> D-Fructose 6-phosphate  (cytosol)
   Genes: WP_085758381.1

12. Glucose-6-phosphate isomerase, EC 5.3.1.9
   D-Glucose 6-phosphate <=> D-Fructose 6-phosphate  (cytosol)
   Genes: WP_085758381.1 or WP_085759273.1

13. Phosphoglycerate mutase, EC 5.4.2.12
   D-Glycerate 2-phosphate <=> 3-Phospho-D-glycerate  (cytosol)
   Genes: WP_085757717.1 or WP_085760133.1

Genes: WP_085759332.1, WP_085756840.1, WP_085757820.1, WP_085757597.1, WP_085758381.1, WP_085759759.1, WP_085759494.1, WP_085759495.1, WP_085760324.1, WP_085759273.1, WP_085757821.1, WP_085757717.1, WP_085760133.1, WP_085759086.1, WP_085759718.1, WP_085757101.1

Subsystem: Glycolysis / Gluconeogenesis